Organism: Actinomadura meyerae. Proteins placed by automatic annotation (unreviewed entries).

Sub-pathway: 5-aminolevulinate from L-glutamyl-tRNA(Glu)
Step 1 of 2: glutamyl-tRNA reductase (EC 1.2.1.70). Genes: hemA (SAMN05443665_1002350, A0A239DL27)
  (S)-4-amino-5-oxopentanoate + tRNA(Glu) + NADP(+) = L-glutamyl-tRNA(Glu) + NADPH + H(+) [RHEA:12344]
Step 2 of 2: glutamate-1-semialdehyde 2,1-aminomutase (EC 5.4.3.8). Genes: hemL (SAMN05443665_1002344, A0A239DJ47)
  (S)-4-amino-5-oxopentanoate = 5-aminolevulinate [RHEA:14265]

Sub-pathway: coproporphyrinogen-III from 5-aminolevulinate
Step 1 of 4: porphobilinogen synthase (EC 4.2.1.24). Genes: SAMN05443665_1002347 (A0A239DLZ1)
  2 5-aminolevulinate = porphobilinogen + 2 H2O + H(+) [RHEA:24064]
Step 4 of 4: uroporphyrinogen decarboxylase (EC 4.1.1.37). Genes: hemE (SAMN05443665_103841, A0A239NAH0)
  uroporphyrinogen III + 4 H(+) = coproporphyrinogen III + 4 CO2 [RHEA:19865]

Pathway: protoporphyrin-IX biosynthesis (porphyrin-containing compound metabolism) in Actinomadura meyerae.
